Pathway: Cyanoamino acid metabolism - Cycloclasticus sp. P1
KEGG pathway cyq00460
Organism: Cycloclasticus sp. P1 (Prokaryotes > Bacteria > other Gammaproteobacteria > Cycloclasticus)
Projected from a reference pathway through KEGG orthologs, so not all of it need apply to this organism.
Class: Metabolism > Metabolism of other amino acids

Reactions
* 3-Cyano-L-alanine => gamma-Glutamyl-beta-cyanoalanine. 3-Cyano-L-alanine + L-Glutamate <=> gamma-Glutamyl-beta-cyanoalanine + H2O (R03970, EC 2.3.2.2). Catalysed by gamma-glutamyltranspeptidase / glutathione hydrolase: Q91_1802.
* 3-Aminopropiononitrile => gamma-Glutamyl-beta-aminopropiononitrile. 3-Aminopropiononitrile + L-Glutamate <=> gamma-Glutamyl-beta-aminopropiononitrile + H2O (R03971, EC 2.3.2.2). Catalysed by gamma-glutamyltranspeptidase / glutathione hydrolase: Q91_1802.
* Glycine <=> L-Serine. 5,10-Methylenetetrahydrofolate + Glycine + H2O <=> Tetrahydrofolate + L-Serine (R00945, EC 2.1.2.1). Catalysed by glycine hydroxymethyltransferase: glyA (Q91_1589).
